Alanine and Aspartate Metabolism in Clostridium hungatei DSM 14427
Subsystem of EMBL GEMs Clostridium hungatei DSM 14427, a genome-scale metabolic model of Clostridium hungatei DSM 14427. It holds 6 reactions and 12 genes.
The model file names no subsystems; reactions are grouped by the subsystem or pathway that their identifiers have in BiGG, VMH, KEGG or MetaCyc, so a group may be only a fragment of its pathway.

1. Alanine racemase, EC 5.1.1.1
   L-Alanine <-> D-Alanine  (cytosol)
   Genes: WP_080063352.1 or WP_080064835.1

2. L-alanine transaminase, EC 2.6.1.2
   2-Oxoglutarate + L-Alanine <-> L-Glutamate + Pyruvate  (cytosol)
   Genes: WP_080063432.1 or WP_080066508.1 or WP_080066573.1

3. Aspartate transaminase, EC 2.6.1.1
   2-Oxoglutarate + L-Aspartate <-> L-Glutamate + Oxaloacetate  (cytosol)
   Genes: WP_080063432.1 or WP_080065113.1 or WP_080066391.1 or WP_080066573.1 or WP_080066599.1

4. Aspartate semialdehyde dehydrogenase  irreversible, EC 1.2.1.11
   4-Phospho-L-aspartate + H+ + NADPH -> L-Aspartate 4-semialdehyde + NADP+ + Phosphate  (cytosol)
   Genes: WP_080065634.1

5. Asparagine synthase (glutamine-hydrolysing), EC 6.3.5.4
   L-Aspartate + ATP + L-Glutamine + H2O -> AMP + L-Asparagine + L-Glutamate + H+ + Diphosphate  (cytosol)
   Genes: WP_080063476.1 or WP_080066425.1

6. Asparagine synthetase, EC 6.3.1.1
   L-Aspartate + ATP + Ammonium -> AMP + L-Asparagine + H+ + Diphosphate  (cytosol)
   Genes: WP_080065775.1